Protein modification > glycosylation > O-linked glycosylation > serine/threonine O-linked glycosylation > O-fucosyltransferase (OFT1)
Salvia bowleyana, MapMan bin assignment (PLAZA 5.0)

Identifier: 18.1.2.2.3
Parent bin: Protein modification > glycosylation > O-linked glycosylation > serine/threonine O-linked glycosylation

Genes assigned to this bin (3):
- SalBow1G0530
- SalBow7G0111
- SalBow3G3347
